Protein biosynthesis > ribosome biogenesis > large ribosomal subunit (LSU) > LSU processome > pre-60S ribosomal subunit nuclear assembly > regulatory GTPase (NOG1)
Ananas comosus, MapMan bin assignment (PLAZA 5.0)

Identifier: 17.1.2.2.1.14
Parent bin: Protein biosynthesis > ribosome biogenesis > large ribosomal subunit (LSU) > LSU processome > pre-60S ribosomal subunit nuclear assembly

Genes assigned to this bin (1):
- LOC109726384 (nucleolar GTP-binding protein 1)
